hypoglycin biosynthesis

Organism: Zea mays Ki11
Source: MaizeGDB_E2P2_Ki11 E2P2 pathway table (computationally predicted pathway/genome database)

Identifier: PWY-5826
Pathway class: Toxin Biosynthesis
Expected taxonomic range: Embryophyta
Expected taxonomic range: Embryophyta
References: PMID 13144762, 16099087, 15721943

Summary (from the reference record of this pathway):
Hypoglycin A and hypoglycin B were originally identified as bioactive compounds in the ackee plant (Blighia sapida) [PMID 13144762]. These plants produce ackee fruit, the national fruit of Jamaica. Although this fruit is safe to eat when ripe, ingestion of the unripe fruit may contribute to a suite of symptoms known as "vomiting disease" that can even cause death in extreme cases [PMID 16099087]. Hypoglycin A appears to be a primary causative agent; it is present in the portion of the fruit that is consumed (the arillus), but its levels drop more than 10-fold during the ripening process. When hypoglycin A is ingested by an animal, it is converted to methylene-cyclopropyl-acetyl-coenzyme A, which can irreversibly bind to flavin-adenine-dinucleotide and interfere with the complete beta-oxidation of fatty acids [PMID 16099087]. Although enzymatic activities have been detected in ackee plants for the final two steps of the hypoglycin biosynthetic pathway, many of the steps are hypothetical and await further characterization. Some general evidence for this pathway is provided by radiotracer studies. For instance, radio-labeled threonine can be incorporated in hypoglycin A. Radio-labeled methionine can also be incorporated, but, it is hypothesized to act as the methyl donor to 2-oxobutanoate. In addition, incorporation of radiolabeled acetate into hypoglycin A is predicted to occur through the conversion of acetate to acetyl-CoA. Acetyl-CoA is then hypothesized to react with 2-oxohexa-4,5-cyclopropyl-5-enoate. Additional enzymatic assays using ackee protein extracts suggest the presence of an enzyme capable of performing this reaction to produce 3-hydroxy-3-carboxy-4,5-cyclopropylhex-5-enoate, but the precursor compound could not be isolated for in vitro assays. In general, most of the intermediates in this proposed pathway have not been isolated, and the steps in the pathway from 3-hydroxy-3-carboxy-4,5-cyclopropylhex-5-enoate to beta-methylenecyclopropyl pyruvate are only suggested by analogy to the leucine biosynthetic pathway [PMID 13978769]. A study in the related species, Billia hippocastanum led to the hypothesis that MCPG could also be used as a precursor for hypoglycin, but this has not been studied in ackee plants. Production of hypoglycin A and B occurs in a number of other plants, including Billia hippocastanum and several species in the genus Acer, including sycamore (Acer pseudoplatanus). Studying the biosynthesis of these compounds may have more widespread importance because hypoglycin A and B are part of a larger family of oligopeptide and other amino acid derivatives produced in plants. For example, γ-glutamyl peptides similar to hypoglycin B serve as precursors for a number of flavor compounds in onion, and a γ-glutamyltranspeptidase has been identified in this species [PMID 15721943]. There may be considerable opportunities for the identification of common compounds and similar enzymes found by simultaneous study of these related pathways.

Steps:
1. L-threonine => (Z)-2-aminobutenoate + H2O (RXN-15122)
   no enzyme is linked to this step in the database
2. (Z)-2-aminobutenoate => 2-iminobutanoate (RXN-15121; spontaneous)
3. 2-iminobutanoate + H2O => 2-oxobutanoate + ammonium (EC 3.5.99.10; RXN-15123; spontaneous)
   enzyme: 2-iminobutanoate/2-iminopropanoate deaminase, encoded by Zm00030ab324920
4. 2-oxobutanoate => 5-hydroxy-2-oxopentanoate (RXN-9167)
   no enzyme is linked to this step in the database
5. 5-hydroxy-2-oxopentanoate => 2-oxopent-4-enoate + H2O (RXN-9168)
   no enzyme is linked to this step in the database
6. 2-oxopent-4-enoate + an oxidized electron carrier => 2-oxopenta-3,4-dienoate + a reduced two electron carrier (EC 1; RXN-9169)
   no enzyme is linked to this step in the database
7. 2-oxopenta-3,4-dienoate => 2-oxohexa-4,5-cyclopropyl-5-enoate (RXN-9170)
   no enzyme is linked to this step in the database
8. 2-oxohexa-4,5-cyclopropyl-5-enoate + acetyl-CoA + H2O => H+ + 3-hydroxy-3-carboxy-4,5-cyclopropylhex-5-enoate + coenzyme A (EC 2.3.3.-; RXN-9171)
   no enzyme is linked to this step in the database
9. 3-hydroxy-3-carboxy-4,5-cyclopropylhex-5-enoate => 2-hydroxy-3-carboxy-4,5-cyclopropylhex-5-enoate (EC 5.4.4.-; RXN-9172)
   no enzyme is linked to this step in the database
10. 2-hydroxy-3-carboxy-4,5-cyclopropylhex-5-enoate + an oxidized electron carrier => 2-oxo-3-carboxy-4,5-cyclopropylhex-5-enoate + a reduced two electron carrier (EC 1.1.-.-; RXN-9173)
   no enzyme is linked to this step in the database
11. H+ + 2-oxo-3-carboxy-4,5-cyclopropylhex-5-enoate => beta-methylenecyclopropyl pyruvate + CO2 (EC 4.1.1.-; RXN-9174)
   no enzyme is linked to this step in the database
12. beta-methylenecyclopropyl pyruvate + L-alanine <=> hypoglycin A + pyruvate (EC 2.6.1.-; RXN-9175)
   no enzyme is linked to this step in the database
13. glutathione + hypoglycin A => hypoglycin B + L-cysteinylglycine (EC 2.3.2.2; RXN-9157)
   enzyme: gamma-glutamyltransferase, encoded by Zm00030ab080550, Zm00030ab118160, Zm00030ab338230
14. 2-oxohexa-4,5-cyclopropyl-5-enoate + an aminated amino group donor <=> L-α-(methylenecyclopropyl)-glycine + a deaminated amino group donor (EC 2.6.1.-; RXN-9189)
   no enzyme is linked to this step in the database
   follows step 7

Genes (4): Zm00030ab324920, Zm00030ab080550, Zm00030ab118160, Zm00030ab338230
